Tetrahydrofolate biosynthesis in Macrococcoides goetzii

Class: Cofactor biosynthesis. Proteins placed by automatic annotation (unreviewed entries).

Sub-pathway: 2-amino-4-hydroxy-6-hydroxymethyl-7,8-dihydropteridine diphosphate from 7,8-dihydroneopterin triphosphate
Step 3 of 4: dihydroneopterin aldolase (EC 4.1.2.25); 7,8-dihydroneopterin epimerase (EC 5.1.99.8). Genes: folB (BFS35_013070, A0A395G4U9)
  7,8-dihydroneopterin = 6-hydroxymethyl-7,8-dihydropterin + glycolaldehyde [RHEA:10540]
  7,8-dihydroneopterin = 7,8-dihydromonapterin [RHEA:45328]
Step 4 of 4: 2-amino-4-hydroxy-6-hydroxymethyldihydropteridine diphosphokinase (EC 2.7.6.3). Genes: folK (BFS35_013075, A0A395G5K1)
  6-hydroxymethyl-7,8-dihydropterin + ATP = (7,8-dihydropterin-6-yl)methyl diphosphate + AMP + H(+) [RHEA:11412]

Sub-pathway: 7,8-dihydrofolate from 2-amino-4-hydroxy-6-hydroxymethyl-7,8-dihydropteridine diphosphate and 4-aminobenzoate
Step 1 of 2: dihydropteroate synthase (EC 2.5.1.15). Genes: folP (BFS35_013065, A0A395G4X6)
  (7,8-dihydropterin-6-yl)methyl diphosphate + 4-aminobenzoate = 7,8-dihydropteroate + diphosphate [RHEA:19949]

Sub-pathway: 5,6,7,8-tetrahydrofolate from 7,8-dihydrofolate
Step 1 of 1: dihydrofolate reductase (EC 1.5.1.3). Genes: BFS35_002590 (A0A2G5NSQ6)
  (6S)-5,6,7,8-tetrahydrofolate + NADP(+) = 7,8-dihydrofolate + NADPH + H(+) [RHEA:15009]
